D-alanine biosynthesis in Gracilibacillus thailandensis

Class: Amino-acid biosynthesis. Proteins placed by automatic annotation (unreviewed entries).

Sub-pathway: D-alanine from L-alanine
Step 1 of 1: alanine racemase (EC 5.1.1.1). Genes: alr (GH885_13870, A0A6N7QZC0)
  L-alanine = D-alanine [RHEA:20249]
